(S)-allantoin degradation in Pseudonocardia hierapolitana

Class: Nitrogen metabolism. Proteins placed by automatic annotation (unreviewed entries).

Sub-pathway: (S)-ureidoglycolate from allantoate (aminidohydrolase route)
Step 1 of 1: allantoicase (EC 3.5.3.4). Genes: alc (FHX44_117072, A0A561T1Z1)
  allantoate + H2O = (S)-ureidoglycolate + urea [RHEA:11016]
